L-homocysteine biosynthesis in Corynebacterium jeikeium K411

Class: Amino-acid biosynthesis. Proteins placed by automatic annotation (unreviewed entries).

Sub-pathway: L-homocysteine from S-adenosyl-L-homocysteine
Step 1 of 1: adenosylhomocysteinase (EC 3.13.2.1). Genes: sahH (jk1637, Q4JTP5)
  S-adenosyl-L-homocysteine + H2O = L-homocysteine + adenosine [RHEA:21708]
